Pathway: Autophagy - other - Trematomus bernacchii (emerald rockcod)
KEGG pathway tben04136
Organism: Trematomus bernacchii (emerald rockcod) (Eukaryotes > Animals > Fishes > other Teleostei)
The steps and any description are KEGG's general ones. This genome's genes are matched to them by orthology.
Class: Cellular Processes > Transport and catabolism

Autophagy is a degradative pathway for the removal of cytoplasmic materials in eukaryotic cells, and is characterized by the formation of a double-membrane structure called the autophagosome, either in a housekeeping capacity or during stress and senescence. The process of autophagy could be divided into several stages: induction, vesicle nucleation, elongation and closure, and fusion and digestion. Most essential autophagic machineries are conserved throughout eukaryotes (see map04140 for animals and map04138 for fungi). This map is for other eukaryotes including plants and protists, where autophagy related genes (ATGs) play similar roles in the life cycle. However, autophagy has been relatively less studied in lower eukaryotes.

[Interactions and regulation (reference wiring, genes placed by orthology)]
- rptor binds mtor.
- mtor binds mlst8.
- The complex of rptor + mtor + mlst8 inhibits the complex of ulk2 + atg13 + atg101 by phosphorylation.
- The complex of rptor + mtor + mlst8 activates igbp1.
- igbp1 activates ppp2cab/117472996 [PPP2C]/117475080 [PPP2C].
- ppp2cab/117472996 [PPP2C]/117475080 [PPP2C] inhibits the complex of ulk2 + atg13 + atg101 by dephosphorylation.
- ulk2 activates atg13.
- atg13 binds atg101.
- pik3c3 activates 1-Phosphatidyl-D-myo-inositol by phosphorylation.
- atg10 activates atg12.
- atg5 binds atg12.
- atg16l1 binds the complex of atg12 + atg5.
- The complex of atg16l1 + atg12 + atg5 indirectly activates gabarapa group (gabarapa, 117471353 [GABARAP], zgc:92606, 117484432 [GABARAP]).
- The complex of atg16l1 + atg12 + atg5 activates atg3.
- atg3 activates gabarapa group.
- atg4da group (atg4da, atg4b, atg4c, 117480031 [ATG4]) activates gabarapa group.
- atg4da group inhibits the complex of gabarapa group + Phosphatidylethanolamine.
- atg7 activates atg12 and gabarapa group.

[Genes]
- pik3c3 (117498013): LOW QUALITY PROTEIN: phosphatidylinositol 3-kinase catalytic subunit type 3 [K00914; EC 2.7.1.137]
- 117472996: serine/threonine-protein phosphatase 2A catalytic subunit beta isoform [K04382; EC 3.1.3.16]
- 117475080: serine/threonine-protein phosphatase 2A catalytic subunit alpha isoform-like [K04382; EC 3.1.3.16]
- ppp2cab (117490736): serine/threonine-protein phosphatase 2A catalytic subunit alpha isoform [K04382; EC 3.1.3.16]
- mtor (117494128): serine/threonine-protein kinase mTOR [K07203; EC 2.7.11.1]
- rptor (117482206): regulatory-associated protein of mTOR isoform X1 [K07204]
- mlst8 (117474087): target of rapamycin complex subunit lst8 [K08266]
- ulk2 (117468702): serine/threonine-protein kinase ULK2 [K08269; EC 2.7.11.1]
- atg13 (117498909): autophagy-related protein 13 [K08331]
- pik3r4 (117476206): phosphoinositide 3-kinase regulatory subunit 4 [K08333; EC 2.7.11.1]
- becn1 (117473660): beclin-1 [K08334]
- atg12 (117480461): ubiquitin-like protein ATG12 [K08336]
- atg7 (117489547): ubiquitin-like modifier-activating enzyme ATG7 [K08337]
- atg5 (117494861): autophagy protein 5 [K08339]
- 117471353: gamma-aminobutyric acid receptor-associated protein-like 2 [K08341]
- zgc:92606 (117480215): gamma-aminobutyric acid receptor-associated protein-like 1 [K08341]
- 117484432: gamma-aminobutyric acid receptor-associated protein-like 2 [K08341]
- gabarapa (117488115): GABA(A) receptor-associated protein a [K08341]
- 117480031: cysteine protease ATG4D-like [K08342; EC 3.4.22.-]
- atg4da (117481903): cysteine protease ATG4D [K08342; EC 3.4.22.-]
- atg4b (117491048): cysteine protease ATG4B isoform X1 [K08342; EC 3.4.22.-]
- atg4c (117495991): cysteine protease ATG4C [K08342; EC 3.4.22.-]
- atg3 (117477435): ubiquitin-like-conjugating enzyme ATG3 [K08343]
- igbp1 (117485705): immunoglobulin-binding protein 1 [K17606]
- atg10 (117473571): ubiquitin-like-conjugating enzyme ATG10 [K17888]
- atg16l1 (117469139): autophagy-related protein 16-1 [K17890]
- 117477044: autophagy-related protein 2 homolog B-like isoform X1 [K17906]
- atg2a (117487749): LOW QUALITY PROTEIN: autophagy-related protein 2 homolog A [K17906]
- atg9b (117488557): autophagy-related protein 9B [K17907]
- atg9a (117492383): autophagy-related protein 9A [K17907]
- wipi1 (117469283): WD repeat domain phosphoinositide-interacting protein 1 isoform X1 [K17908]
- 117473644: WD repeat domain phosphoinositide-interacting protein 1-like isoform X1 [K17908]
- wipi2 (117492159): WD repeat domain phosphoinositide-interacting protein 2 [K17908]
- atg101 (117472140): autophagy-related protein 101 [K19730]
